Organism: Arabidopsis thaliana
Source: MapMan bin assignment (PLAZA 5.0)

Phospholipid flippase complex (17):
- ALIS1 (ALA-interacting subunit 1)
- AT1G68710 (ATPase E1-E2 type family protein / haloacid dehalogenase-like hydrolase family protein)
- ALA3 (aminophospholipid ATPase 3)
- ALA2 (aminophospholipid ATPase 2)
- AT1G54280 (ATPase E1-E2 type family protein / haloacid dehalogenase-like hydrolase family protein)
- AT3G25610 (ATPase E1-E2 type family protein / haloacid dehalogenase-like hydrolase family protein)
- AT1G72700 (ATPase E1-E2 type family protein / haloacid dehalogenase-like hydrolase family protein)
- AT1G17500 (ATPase E1-E2 type family protein / haloacid dehalogenase-like hydrolase family protein)
- AT1G54320 (LEM3 (ligand-effect modulator 3) family protein / CDC50 family protein)
- ACA.l (autoinhibited Ca2+/ATPase II)
- ALA1 (aminophospholipid ATPase 1)
- ALIS5 (ALA-interacting subunit 5)
- AT1G16360 (LEM3 (ligand-effect modulator 3) family protein / CDC50 family protein)
- AT5G46150 (LEM3 (ligand-effect modulator 3) family protein / CDC50 family protein)
- AT3G13900 (ATPase E1-E2 type family protein / haloacid dehalogenase-like hydrolase family protein)
- AT1G26130 (ATPase E1-E2 type family protein / haloacid dehalogenase-like hydrolase family protein)
- AT3G27870 (ATPase E1-E2 type family protein / haloacid dehalogenase-like hydrolase family protein)

MapMan bin: Solute transport > primary active transport > P-type ATPase superfamily > P4 family
Identifier: 24.1.2.4
Parent bin: Solute transport > primary active transport > P-type ATPase superfamily
Child terms with annotated genes: Solute transport > primary active transport > P-type ATPase superfamily > P4 family > phospholipid flippase complex (17)
